Organism: Homo sapiens

Predicted complexes listed under this subunit:
PQBP1, WBP4, SART3, [this subunit], XRN1, RBM22, WBP11 [hu.MAP]
PRPF4, PRPF3, SART3, USP39, [this subunit], MEPCE, PRPF31 [CFinder, Compleat]
PRPF4, SART1, PRPF3, PQBP1, SNRNP200, PRPF6, CD2BP2, USP39, [this subunit], PRPF31, SNRNP40, DDX23, TFIP11, WBP11 [hu.MAP]
LSM1, PRPF4, PRPF3, LSM8, LSM3, LSM6, SNRPD3, SNRPN, TXNL4A, SART3, [this subunit], HELQ, LSM7, LSM5, LSM4 [Compleat, NetworkBlast]
LSM1, PRPF4, PRPF3, LSM8, LSM3, LSM6, SNRPD3, TXNL4A, SART3, [this subunit], DHX30, PRPF31, LSM7, LSM5, LSM4 [Compleat, NetworkBlast]

Subunit: PRPF8